Pyrimidine synthesis in Megasphaera paucivorans DSM 16981
Subsystem of AGORA2 Megasphaera paucivorans DSM 16981, a genome-scale metabolic model of Megasphaera paucivorans DSM 16981, version 2.01. It holds 12 reactions and 16 genes.
Reactions are grouped by the subsystem they have in other AGORA2 strains.

1. Carbamoyl-Phosphate Synthase (Glutamine-Hydrolysing) (CBPS), EC 6.3.5.5
   2 ATP + L-glutamine + H2O + Bicarbonate -> 2 ADP + Carbamoyl phosphate + L-glutamate + 2 H+ + phosphate  (cytoplasm)
   Genes: BLR11_RS09975 and BLR11_RS09980

2. aspartate carbamoyltransferase (ASPCT), EC 2.1.3.2
   L-aspartate + Carbamoyl phosphate -> N-Carbamoyl-L-aspartate + H+ + phosphate  (cytoplasm)
   Genes: BLR11_RS09990

3. Dihydroorotase (DHORTS), EC 3.5.2.3
   (S)-dihydroorotate + H2O <-> N-Carbamoyl-L-aspartate + H+  (cytoplasm)
   Genes: BLR11_RS09985

4. CTP Synthase (Glutamine) (CTPS2), EC 6.3.4.2
   ATP + L-glutamine + H2O + UTP -> ADP + CTP + L-glutamate + 2 H+ + phosphate  (cytoplasm)
   Genes: BLR11_RS08070

5. dihydoorotic acid dehydrogenase (quinone8) (DHORD2), EC 1.3.5.2
   (S)-dihydroorotate + Ubiquinone-8 -> Orotate + Ubiquinol-8  (cytoplasm)
   Genes: BLR11_RS09970 and BLR11_RS09965

6. Orotidine-5-phosphate pyrophosphate phosphoribosyltransferase (OROTPT), EC 2.4.2.10
   Orotate + 5-Phospho-alpha-D-ribose 1-diphosphate -> Orotidine 5-phosphate + Diphosphate  (cytoplasm)
   Genes: BLR11_RS13705

7. Orotidine-5-Phosphate Decarboxylase (OMPDC), EC 4.1.1.23
   H+ + Orotidine 5-phosphate -> CO2 + UMP  (cytoplasm)
   Genes: BLR11_RS13700

8. dihydroorotic acid (menaquinone-8) (DHORD5), EC 1.3.5.2
   (S)-dihydroorotate + Menaquinone 8 -> Menaquinol 8 + Orotate  (cytoplasm)
   Genes: BLR11_RS09965 and BLR11_RS09970

9. Uridine Kinase (ATP:Uridine) (URIK1), EC 2.7.1.213, 2.7.1.48
   ATP + Uridine -> ADP + H+ + UMP  (cytoplasm)
   Genes: BLR11_RS06110

10. uridine kinase (GTP:Uridine) (URIK2), EC 2.7.1.48
   GTP + Uridine -> GDP + H+ + UMP  (cytoplasm)
   Genes: BLR11_RS06110

11. uridine kinase (ITP:Uridine) (URIK3), EC 2.7.1.48
   ITP(3-) + Uridine -> H+ + IDP(3-) + UMP  (cytoplasm)
   Genes: BLR11_RS06110

12. yUMP synthetase (YUMPS), EC 4.2.1.70
   alpha-D-Ribose 5-phosphate + uracil <-> H2O + Pseudouridine 5-phosphate  (cytoplasm)
   Genes: (BLR11_RS07225 and BLR11_RS00475) or (BLR11_RS04535 and unknown gene and (BLR11_RS07005 or BLR11_RS09335) and unknown gene and BLR11_RS04085 and unknown gene)

Genes: BLR11_RS09990, BLR11_RS09975, BLR11_RS09980, BLR11_RS08070, BLR11_RS09970, BLR11_RS09965, BLR11_RS09985, BLR11_RS13700, BLR11_RS13705, BLR11_RS06110, BLR11_RS07225, BLR11_RS00475, BLR11_RS04535, BLR11_RS07005, BLR11_RS09335, BLR11_RS04085